Tricarboxylic acid cycle in Aeromicrobium ginsengisoli

Class: Carbohydrate metabolism. Proteins placed by automatic annotation (unreviewed entries).

Sub-pathway: (S)-malate from fumarate
Step 1 of 1: fumarate hydratase (EC 4.2.1.2). Genes: fumC (ESP70_006020, A0A5M4FJK5)
  (S)-malate = fumarate + H2O [RHEA:12460]

Sub-pathway: isocitrate from oxaloacetate
Step 1 of 2: citrate synthase (unknown stereospecificity) (EC 2.3.3.16); citrate (Si)-synthase (EC 2.3.3.1). Genes: ESP70_008200 (A0A5M4FDT2)
  oxaloacetate + acetyl-CoA + H2O = citrate + CoA + H(+) [RHEA:16845]
Step 2 of 2: aconitate hydratase (EC 4.2.1.3). Genes: acnA (ESP70_002260, A0A5M4FI15)
  citrate = D-threo-isocitrate [RHEA:10336]

Sub-pathway: succinyl-CoA from 2-oxoglutarate (dehydrogenase route)
Step 1 of 1: dihydrolipoyllysine-residue succinyltransferase (EC 2.3.1.61); oxoglutarate dehydrogenase (succinyl-transferring) (EC 1.2.4.2). Genes: ESP70_010165 (A0A5M4FER5)
  N(6)-[(R)-dihydrolipoyl]-L-lysyl-[protein] + succinyl-CoA = N(6)-[(R)-S(8)-succinyldihydrolipoyl]-L-lysyl-[protein] + CoA [RHEA:15213]
  N(6)-[(R)-lipoyl]-L-lysyl-[protein] + 2-oxoglutarate + H(+) = N(6)-[(R)-S(8)-succinyldihydrolipoyl]-L-lysyl-[protein] + CO2 [RHEA:12188]

Sub-pathway: succinate from succinyl-CoA (ligase route)
Step 1 of 1: succinate--CoA ligase (ADP-forming) (EC 6.2.1.5); succinate--CoA ligase (GDP-forming) (EC 6.2.1.4). Genes: sucD (ESP70_008650, A0A5M4FDN6), sucC (ESP70_008645, A0A5M4FF25)
  succinate + ATP + CoA = succinyl-CoA + ADP + phosphate [RHEA:17661]
  GTP + succinate + CoA = succinyl-CoA + GDP + phosphate [RHEA:22120]

Not placed at a step:
Other members. Genes: ESP70_019620 (A0A5M4F9H8)
